A KEGG organism pathway
Organism: Asticcacaulis excentricus (Prokaryotes > Bacteria > Alphaproteobacteria > Asticcacaulis)
Genes are placed on KEGG's reference pathway by orthology. The organism may not use every step.

[Interactions and regulation (reference wiring, genes placed by orthology)]
* Key: -> activation, -| inhibition, => induced expression, =| repressed expression, --- binding, -+- dissociation, ..> indirect effect, -/- lost interaction, ... state change.
* Astex_0495 [MMAB] -> Cob(II)alamin (binding/association)

[Genes]
* Astex_0495: ATP/cobalamin adenosyltransferase [K00798; EC 2.5.1.17]
* Astex_1859: methionine synthase [K00548; EC 2.1.1.13]
* Astex_1863: homocysteine S-methyltransferase [K00548; EC 2.1.1.13]

This pathway is Cobalamin transport and metabolism - Asticcacaulis excentricus.
KEGG pathway aex04980
Class: Organismal Systems > Digestive system
